methyl indole-3-acetate interconversion

Organism: Zea mays CML103
Source: MaizeGDB_E2P2_CML103 E2P2 pathway table (computationally predicted pathway/genome database)

Identifier: PWY-6303
Synonyms: MeIAA interconversion; Methyl IAA biosynthesis
Pathway class: Auxin Biosynthesis; Metabolite Interconversion
Linked pathways: (indol-3-yl)acetate -> indole-3-acetate biosynthesis II
Evidence in the reference record: experimental
References: PMID 16169896, 18467465

Summary (from the reference record of this pathway):
Indole-3-acetic acid (IAA) is an abundant form of the potent phytohormone auxin. It affects many aspects of plant growth and development and also participates in responses to biotic and abiotic stimuli [PMID 15749753, 18541211]. IAA can be conjugated to a number of small molecules, including sugars and amino acids and it can be modified with additional functional groups, including a methyl group. All of these additions, including methylation, can affect the biological activity and biochemical properties of this important hormone [PMID 15749753]. The biological relevance of methyl IAA (MeIAA) is still under investigation. The addition of a methyl group to IAA converts it from an acid to a nonpolar compound and should enable it to cross membranes more easily. [PMID 18467465]. Some experiments suggest that MeIAA is an inactive form of IAA [PMID 18467465]. On the other hand, several studies have shown that the exogenous application of MeIAA can cause auxin-like phenotypic changes in plants, and, in some cases, the phenotypes are even stronger than when IAA is applied directly [PMID 16169896, 17926040]. Therefore, if MeIAA is inactive, this suggests that plants must have adequate levels of MeIAA methylesterase activity to convert exogenously applied MeIAA to IAA. Endogenous MeIAA, like methyl salicylate [PMID 17916738], may be a transport form of the hormone that is moved from its site of production to a site of auxin activity and then transformed into active IAA by methylesterases [PMID 18467465]. MeIAA is difficult to detect in plants [PMID 16169896, 18467465], and this compound only accumulates at very low levels in Arabidopsis [PMID 18367217] however it has been observed in a number of plant species (catalogued in KNApSAcK). In addition, the phenotypic effects caused by changes the levels of IAMT or MES activity in plants argue that this pathway is important for normal plant growth and development [PMID 16169896, 18467465]. Additional work will be needed to clarify the biological role of MeIAA and to identify the taxonomic distribution of this pathway that can reversibly methylate an important regulator of plant growth, development, and environmental response. Please note: Neither MeIAA nor MeIAA methylesterase activity have been experimentally verified in Populus trichocarpa or Picea glauca even though both have active IAA methyltransferases [PMID 17499822, 19369216]. However, it seems likely that the back reaction occurs. Notably, Populus trichocarpa and other Picea species do have predicted proteins with high similarity to the MeIAA methylesterase from Arabidopsis.

Reactions in order:
1. S-adenosyl-L-methionine + (indol-3-yl)acetate => methyl (indol-3-yl)acetate + S-adenosyl-L-homocysteine (EC 2.1.1.278; RXN-9825)
   no enzyme is linked to this step in the database
   follows step 2
2. methyl (indol-3-yl)acetate + H2O => H+ + (indol-3-yl)acetate + methanol (EC 3.1.1.1; RXN-10711)
   enzyme: carboxylesterase, encoded by Zm00021ab011060, Zm00021ab038270, Zm00021ab038290, Zm00021ab040080, Zm00021ab049390, Zm00021ab064570, Zm00021ab067130, Zm00021ab091370, Zm00021ab094200, Zm00021ab099420, Zm00021ab101300, Zm00021ab101370, Zm00021ab112590, Zm00021ab112600, Zm00021ab117690, Zm00021ab117710, Zm00021ab119860, Zm00021ab120150, Zm00021ab120260, Zm00021ab124510, Zm00021ab124590, Zm00021ab132910, Zm00021ab145480, Zm00021ab146650, Zm00021ab148550, Zm00021ab182470, Zm00021ab182570, Zm00021ab184910, Zm00021ab185720, Zm00021ab187750, Zm00021ab198040, Zm00021ab198050, Zm00021ab198550, Zm00021ab204980, Zm00021ab207140, Zm00021ab216280, Zm00021ab228250, Zm00021ab231220, Zm00021ab231800, Zm00021ab240810, Zm00021ab241540, Zm00021ab248020, Zm00021ab275390, Zm00021ab275400, Zm00021ab275420, Zm00021ab277220, Zm00021ab279820, Zm00021ab282140, Zm00021ab284510, Zm00021ab289280, Zm00021ab292350, Zm00021ab292480, Zm00021ab292490, Zm00021ab296860, Zm00021ab298960, Zm00021ab305070, Zm00021ab305080, Zm00021ab305090, Zm00021ab305110, Zm00021ab305120, Zm00021ab310140, Zm00021ab313090, Zm00021ab314230, Zm00021ab320370, Zm00021ab320640, Zm00021ab320680, Zm00021ab320690, Zm00021ab320730, Zm00021ab320740, Zm00021ab332810, Zm00021ab334960, Zm00021ab334970, Zm00021ab334990, Zm00021ab335010, Zm00021ab335020, Zm00021ab335360, Zm00021ab341860, Zm00021ab341940, Zm00021ab341950, Zm00021ab341960, Zm00021ab344480, Zm00021ab344490, Zm00021ab344500, Zm00021ab344510, Zm00021ab344520, Zm00021ab344530, Zm00021ab344540, Zm00021ab344610, Zm00021ab348530, Zm00021ab349380, Zm00021ab356100, Zm00021ab356380, Zm00021ab357290, Zm00021ab357300, Zm00021ab363330, Zm00021ab371690, Zm00021ab379090, Zm00021ab382980, Zm00021ab383020, Zm00021ab389580, Zm00021ab404580, Zm00021ab420070, Zm00021ab431680

Genes (103): Zm00021ab011060, Zm00021ab038270, Zm00021ab038290, Zm00021ab040080, Zm00021ab049390, Zm00021ab064570, Zm00021ab067130, Zm00021ab091370, Zm00021ab094200, Zm00021ab099420, Zm00021ab101300, Zm00021ab101370, Zm00021ab112590, Zm00021ab112600, Zm00021ab117690, Zm00021ab117710, Zm00021ab119860, Zm00021ab120150, Zm00021ab120260, Zm00021ab124510, Zm00021ab124590, Zm00021ab132910, Zm00021ab145480, Zm00021ab146650, Zm00021ab148550, Zm00021ab182470, Zm00021ab182570, Zm00021ab184910, Zm00021ab185720, Zm00021ab187750, Zm00021ab198040, Zm00021ab198050, Zm00021ab198550, Zm00021ab204980, Zm00021ab207140, Zm00021ab216280, Zm00021ab228250, Zm00021ab231220, Zm00021ab231800, Zm00021ab240810, Zm00021ab241540, Zm00021ab248020, Zm00021ab275390, Zm00021ab275400, Zm00021ab275420, Zm00021ab277220, Zm00021ab279820, Zm00021ab282140, Zm00021ab284510, Zm00021ab289280, Zm00021ab292350, Zm00021ab292480, Zm00021ab292490, Zm00021ab296860, Zm00021ab298960, Zm00021ab305070, Zm00021ab305080, Zm00021ab305090, Zm00021ab305110, Zm00021ab305120, Zm00021ab310140, Zm00021ab313090, Zm00021ab314230, Zm00021ab320370, Zm00021ab320640, Zm00021ab320680, Zm00021ab320690, Zm00021ab320730, Zm00021ab320740, Zm00021ab332810, Zm00021ab334960, Zm00021ab334970, Zm00021ab334990, Zm00021ab335010, Zm00021ab335020, Zm00021ab335360, Zm00021ab341860, Zm00021ab341940, Zm00021ab341950, Zm00021ab341960, Zm00021ab344480, Zm00021ab344490, Zm00021ab344500, Zm00021ab344510, Zm00021ab344520, Zm00021ab344530, Zm00021ab344540, Zm00021ab344610, Zm00021ab348530, Zm00021ab349380, Zm00021ab356100, Zm00021ab356380, Zm00021ab357290, Zm00021ab357300, Zm00021ab363330, Zm00021ab371690, Zm00021ab379090, Zm00021ab382980, Zm00021ab383020, Zm00021ab389580, Zm00021ab404580, Zm00021ab420070, Zm00021ab431680
